# Rsa1.0_01010.1_g00010.1 targets

Organism: Raphanus sativus
Source: PlantRegMap
Method: promoter motif matches that lie in conserved elements or pass the FunTFBS conservation filter

Targets with a functional binding site (FunTFBS) (8):
Rsa1.0_00505.1_g00013.1, Rsa1.0_00859.1_g00002.1, Rsa1.0_01662.1_g00002.1, Rsa1.0_02227.1_g00004.1, Rsa1.0_02684.1_g00005.1, Rsa1.0_03930.1_g00003.1, Rsa1.0_05417.1_g00004.1, Rsa1.0_06648.1_g00002.1

Targets with a motif in a conserved element (39):
Rsa1.0_00131.1_g00063.1, Rsa1.0_00894.1_g00005.1, Rsa1.0_04527.1_g00001.1, Rsa1.0_01095.1_g00006.1, Rsa1.0_00644.1_g00002.1, Rsa1.0_01803.1_g00008.1, Rsa1.0_00093.1_g00002.1, Rsa1.0_00736.1_g00014.1, Rsa1.0_02197.1_g00003.1, Rsa1.0_00694.1_g00012.1, Rsa1.0_00589.1_g00028.1, Rsa1.0_00687.1_g00010.1, Rsa1.0_00190.1_g00028.1, Rsa1.0_00599.1_g00014.1, Rsa1.0_00920.1_g00018.1, Rsa1.0_01355.1_g00015.1, Rsa1.0_00252.1_g00014.1, Rsa1.0_00527.1_g00007.1, Rsa1.0_00024.1_g00023.1, Rsa1.0_00191.1_g00006.1, Rsa1.0_03663.1_g00001.1, Rsa1.0_02377.1_g00005.1, Rsa1.0_00693.1_g00002.1, Rsa1.0_00328.1_g00011.1, Rsa1.0_03267.1_g00006.1,
Rsa1.0_01116.1_g00002.1, Rsa1.0_01659.1_g00007.1, Rsa1.0_02379.1_g00007.1, Rsa1.0_00484.1_g00003.1, Rsa1.0_00028.1_g00020.1, Rsa1.0_06390.1_g00001.1, Rsa1.0_00599.1_g00002.1, Rsa1.0_00179.1_g00059.1, Rsa1.0_14183.1_g00001.1, Rsa1.0_06390.1_g00002.1, Rsa1.0_01112.1_g00010.1, Rsa1.0_01983.1_g00002.1, Rsa1.0_00319.1_g00014.1, Rsa1.0_02622.1_g00004.1
